L-isoleucine biosynthesis in Maribacter litoralis

Class: Amino-acid biosynthesis. Proteins placed by automatic annotation (unreviewed entries).

Sub-pathway: 2-oxobutanoate from L-threonine
Step 1 of 1: threonine ammonia-lyase (EC 4.3.1.19). Genes: ilvA (MARI151_60053, A0A653VVZ5)
  L-threonine = 2-oxobutanoate + NH4(+) [RHEA:22108]

Sub-pathway: L-isoleucine from 2-oxobutanoate
Step 1 of 4: acetolactate synthase (EC 2.2.1.6). Genes: ilvH (MARI151_60051, A0A653VVQ4), ilvB (MARI151_60049, A0A653W839)
  2 pyruvate + H(+) = (2S)-2-acetolactate + CO2 [RHEA:25249]
Step 2 of 4: ketol-acid reductoisomerase (NADP(+)) (EC 1.1.1.86); ketol-acid reductoisomerase [NAD(P)(+)] (EC 1.1.1.383). Genes: ilvC (MARI151_60052, A0A653VVN9)
  (2R)-2,3-dihydroxy-3-methylbutanoate + NADP(+) = (2S)-2-acetolactate + NADPH + H(+) [RHEA:22068]
  (2R,3R)-2,3-dihydroxy-3-methylpentanoate + NADP(+) = (S)-2-ethyl-2-hydroxy-3-oxobutanoate + NADPH + H(+) [RHEA:13493]
Step 3 of 4: dihydroxy-acid dehydratase (EC 4.2.1.9). Genes: ilvD (MARI151_60048, A0A653VU53)
  (2R)-2,3-dihydroxy-3-methylbutanoate = 3-methyl-2-oxobutanoate + H2O [RHEA:24809]
  (2R,3R)-2,3-dihydroxy-3-methylpentanoate = (S)-3-methyl-2-oxopentanoate + H2O [RHEA:27694]
Step 4 of 4: branched-chain-amino-acid transaminase (EC 2.6.1.42). Genes: ilvK (MARI151_50062, A0A653UT62)
  L-isoleucine + 2-oxoglutarate = (S)-3-methyl-2-oxopentanoate + L-glutamate [RHEA:24801]
  L-valine + 2-oxoglutarate = 3-methyl-2-oxobutanoate + L-glutamate [RHEA:24813]
  L-leucine + 2-oxoglutarate = 4-methyl-2-oxopentanoate + L-glutamate [RHEA:18321]
